phaeogem Ectocarpus subulatus: L-histidine biosynthesis
Organism: Ectocarpus subulatus
7 reactions and 14 genes.

- 1-(5-phospho-β-D-ribosyl)-ATP + diphosphate <-> ATP + 5-phospho-α-D-ribose 1-diphosphate in the cytosol. 1-(5-Phospho-D-ribosyl)-ATP:pyrophosphate phosphoribosyl-transferase, encoded by EsuBft303_7.
- L-histidinol phosphate + 2-oxoglutarate <-> 3-(imidazol-4-yl)-2-oxopropyl phosphate + L-glutamate in the cytosol. histidinol-phosphate transaminase, encoded by (EsuBft425_21) or (EsuBft450_4) or (EsuBft450_5).
- 1-(5-phospho-β-D-ribosyl)-ATP + H2O -> 1-(5-phospho-β-D-ribosyl)-AMP + diphosphate + H+ in the cytosol. phosphoribosyl-ATP diphosphatase, encoded by (EsuBft846_5 and EsuBft846_4) or (EsuBft846_6).
- 1-(5-phospho-β-D-ribosyl)-AMP + H2O -> 1-(5-phospho-β-D-ribosyl)-5-[(5-phosphoribosylamino)methylideneamino]imidazole-4-carboxamide in the cytosol. phosphoribosyl-AMP cyclohydrolase, encoded by (EsuBft846_5 and EsuBft846_4) or (EsuBft846_6).
- 1-(5-phospho-β-D-ribosyl)-5-[(5-phosphoribosylamino)methylideneamino]imidazole-4-carboxamide -> phosphoribulosylformimino-AICAR-phosphate in the cytosol. N-(5'-Phospho-D-ribosylformimino)-5-amino-1-, encoded by (EsuBft157_22) or (EsuBft450_4) or (EsuBft157_23) or (EsuBft157_24) or (EsuBft157_26) or (EsuBft157_25).
- phosphoribulosylformimino-AICAR-phosphate + L-glutamine -> H+ + L-glutamate + D-erythro-1-(imidazol-4-yl)-glycerol 3-phosphate + 5-amino-1-(5-phospho-D-ribosyl)imidazole-4-carboxamide in the cytosol. imidazoleglycerol-phosphate synthase, encoded by (EsuBft157_22) or (EsuBft30_3).
- D-erythro-1-(imidazol-4-yl)-glycerol 3-phosphate -> 3-(imidazol-4-yl)-2-oxopropyl phosphate + H2O in the cytosol. imidazoleglycerol-phosphate dehydratase, encoded by EsuBft85_35.

Genes: EsuBft303_7, EsuBft157_22, EsuBft30_3, EsuBft425_21, EsuBft450_4, EsuBft450_5, EsuBft846_5, EsuBft846_4, EsuBft846_6, EsuBft85_35, EsuBft157_23, EsuBft157_24, EsuBft157_26, EsuBft157_25